One subsystem of AGORA2 Pediococcus acidilactici ERR2221333, a genome-scale metabolic model of Pediococcus acidilactici ERR2221333, version 2.01: 8 reactions and 8 genes.
Reactions are grouped by the subsystem they have in other AGORA2 strains.

- 5-Deoxyadenosine + H2O => 5-deoxyribose + Adenine in the cytoplasm. 5-deoxyadenosine nuclosidase, no gene assigned.
- agmatinium(2+) + H2O => N-Carbamoylputrescine + Ammonium in the cytoplasm. Agmantine deiminase (EC 3.5.3.12), encoded by ERR2221333.contigs.RAST.CDS.612 or ERR2221333.contigs.RAST.CDS.611.
- L-arginine + H2O => L-citrulline + Ammonium in the cytoplasm. Arginine deiminase (EC 3.5.3.6), encoded by ERR2221333.contigs.RAST.CDS.819.
- ATP + CO2 + Ammonium <=> ADP + Carbamoyl phosphate + 2 H+ in the cytoplasm. Carbamate kinase (EC 2.7.2.2), encoded by ERR2221333.contigs.RAST.CDS.820.
- 2-Oxoglutarate + erythro-4-hydroxy-L-glutamate(1-) => 4-hydroxy-2-oxoglutarate(2-) + L-glutamate in the cytoplasm. L-Erythro-4-Hydroxyglutamate:2-Oxoglutarate Aminotransferase (EC 2.6.1.1), encoded by ERR2221333.contigs.RAST.CDS.1510 or ERR2221333.contigs.RAST.CDS.1027.
- 5-Methylthioadenosine + H2O => 5-Methylthio-D-ribose + Adenine in the cytoplasm. methylthioadenosine nucleosidase (EC 3.2.2.16), encoded by ERR2221333.contigs.RAST.CDS.1442 and ERR2221333.contigs.RAST.CDS.1442.
- NADP+ + L-proline <=> 1-Pyrroline-5-carboxylate + 2 H+ + NADPH in the cytoplasm. L-ProlineNADP+ 5-oxidoreductase (EC 1.5.1.2), encoded by ERR2221333.contigs.RAST.CDS.1084.
- NAD+ + L-proline => 1-Pyrroline-5-carboxylate + 2 H+ + NADH in the cytoplasm. L-ProlineNAD+ 5-Oxidoreductase (EC 1.5.1.2, 1.5.99.8), encoded by ERR2221333.contigs.RAST.CDS.1084.

Subsystem: Arginine and proline metabolism